Target: Arid3c
Organism: Mus musculus (translated from human by orthology)
Identifier: A6PWV5
Protein name: AT-rich interactive domain-containing protein 3C

Regulation collected from pathway and interaction resources:
1. Nr1i2 (Nuclear receptor subfamily 1 group I member 2) induces transcription of Arid3c [HTRI, HTRIdb, DoRothEA confidence D; PMID 19129222]